Multi-process regulation > UPR (Unfolded Protein Response) signalling > IRE1-bZIP60 pathway > regulatory mediator (SVB)
Oryza sativa ssp. indica, MapMan bin assignment (PLAZA 5.0)

Identifier: 27.11.1.3
Parent bin: Multi-process regulation > UPR (Unfolded Protein Response) signalling > IRE1-bZIP60 pathway

Genes assigned to this bin (11):
OsR498G0100392200.01, OsR498G0101665900.01, OsR498G0612703800.01, OsR498G0713415100.01, OsR498G0713423300.01, OsR498G0713424800.01, OsR498G1019048600.01, OsR498G1120444100.01, OsR498G1120444500.01, OsR498G1120445100.01, OsR498G1221888700.01
